Organism: Actinidia chinensis
Source: MapMan bin assignment (PLAZA 5.0)

Genes assigned to this bin (1):
- Actinidia02921

MapMan bin: RNA processing > mRNA silencing > miRNA pathway > miRNA uridylation and cytidylation > uridylyltransferase (HESO1)
Identifier: 16.9.2.9.1
Parent bin: RNA processing > mRNA silencing > miRNA pathway > miRNA uridylation and cytidylation
